Organism: Mycobacterium europaeum. Proteins placed by automatic annotation (unreviewed entries).

Sub-pathway: heme O from protoheme
Step 1 of 1: heme o synthase (EC 2.5.1.141). Genes: ctaB (BN000_05677, A0A0U1DTR1)
  heme b + (2E,6E)-farnesyl diphosphate + H2O = Fe(II)-heme o + diphosphate [RHEA:28070]

Pathway: heme O biosynthesis (porphyrin-containing compound metabolism) in Mycobacterium europaeum.
